Fatty acid biosynthesis in Petropleomorpha daqingensis

Class: Lipid metabolism. Proteins placed by automatic annotation (unreviewed entries).

Member: beta-ketoacyl-[acyl-carrier-protein] synthase III (EC 2.3.1.180). Genes: fabH (GGQ55_003702, A0A853CHH3)
  malonyl-[ACP] + acetyl-CoA + H(+) = 3-oxobutanoyl-[ACP] + CO2 + CoA [RHEA:12080]
Member: beta-ketoacyl-[acyl-carrier-protein] synthase I (EC 2.3.1.41); beta-ketoacyl-[acyl-carrier-protein] synthase II (EC 2.3.1.179). Genes: GGQ55_003700 (A0A853CLL1)
  a fatty acyl-[ACP] + malonyl-[ACP] + H(+) = a 3-oxoacyl-[ACP] + holo-[ACP] + CO2 [RHEA:22836]
  (9Z)-hexadecenoyl-[ACP] + malonyl-[ACP] + H(+) = 3-oxo-(11Z)-octadecenoyl-[ACP] + holo-[ACP] + CO2 [RHEA:55040]
Other members. Genes: GGQ55_001863 (A0A853CC47), GGQ55_003222 (A0A853CG96), acpP (GGQ55_003701, A0A853CN58)
